# Arginine biosynthesis - Stenotrophomonas maltophilia K279a
KEGG pathway sml00220
Organism: Stenotrophomonas maltophilia K279a (Prokaryotes > Bacteria > other Gammaproteobacteria > Stenotrophomonas)
Genes are placed on KEGG's reference pathway by orthology. The organism may not use every step.
Class: Metabolism > Amino acid metabolism

## Arginine biosynthesis, glutamate => acetylcitrulline => arginine (module M00845, complete in this genome)
(1) L-Glutamate => N-Acetyl-L-glutamate. Acetyl-CoA + L-Glutamate <=> CoA + N-Acetyl-L-glutamate (R00259, EC 2.3.1.1). Catalysed by bifunctional N-acetylglutamate synthase/kinase: Smlt3299.
(2) N-Acetyl-L-glutamate => N-Acetyl-L-glutamate 5-phosphate. ATP + N-Acetyl-L-glutamate <=> ADP + N-Acetyl-L-glutamate 5-phosphate (R02649, EC 2.7.2.8). Catalysed by bifunctional N-acetylglutamate synthase/kinase: Smlt3299.
(3) N-Acetyl-L-glutamate 5-phosphate => N-Acetyl-L-glutamate 5-semialdehyde. N-Acetyl-L-glutamate 5-semialdehyde + Orthophosphate + NADP+ <=> N-Acetyl-L-glutamate 5-phosphate + NADPH + H+ (R03443, EC 1.2.1.38). Catalysed by N-acetyl-gamma-glutamyl-phosphate reductase: argC (Smlt3297).
(4) N-Acetyl-L-glutamate 5-semialdehyde => N-Acetylornithine. N-Acetylornithine + 2-Oxoglutarate <=> N-Acetyl-L-glutamate 5-semialdehyde + L-Glutamate (R02283, EC 2.6.1.11). Catalysed by acetylornithine/N-succinyldiaminopimelate aminotransferase: astC (Smlt3876).
(5) N-Acetylornithine + Carbamoyl phosphate => N-Acetyl-L-citrulline. Carbamoyl phosphate + N-Acetylornithine <=> Orthophosphate + N-Acetyl-L-citrulline (R07245, EC 2.1.3.9). Catalysed by N-acetylornithine carbamoyltransferase: Smlt3302.
(6) N-Acetyl-L-citrulline => L-Citrulline. N-Acetyl-L-citrulline + H2O <=> Acetate + L-Citrulline (R09107, EC 3.5.1.16). Catalysed by acetylornithine deacetylase: Smlt3300.
(7) L-Citrulline + L-Aspartate => N-(L-Arginino)succinate. ATP + L-Citrulline + L-Aspartate <=> AMP + Diphosphate + N-(L-Arginino)succinate (R01954, EC 6.3.4.5). Catalysed by argininosuccinate synthase: argG (Smlt3301).
(8) N-(L-Arginino)succinate => L-Arginine + Fumarate. N-(L-Arginino)succinate <=> Fumarate + L-Arginine (R01086, EC 4.3.2.1). Catalysed by argininosuccinate lyase: argH (Smlt3296).

## Ornithine-ammonia cycle (module M00978, partly present)
(1) Ammonia => L-Glutamine. ATP + L-Glutamate + Ammonia <=> ADP + Orthophosphate + L-Glutamine (R00253, EC 6.3.1.2). Catalysed by glutamine synthetase: glnA (Smlt0151), Smlt1580.
(2) L-Glutamine => Carbamoyl phosphate. 2 ATP + L-Glutamine + HCO3- + H2O <=> 2 ADP + Orthophosphate + L-Glutamate + Carbamoyl phosphate (R00575, EC 6.3.5.5). Catalysed by carbamoyl-phosphate synthase large subunit: carB (Smlt2219); carbamoyl-phosphate synthase small subunit: carA (Smlt2218).
(3) Carbamoyl phosphate => L-Citrulline. Reaction R01398. No gene is listed for this step.
(4) L-Citrulline => N-(L-Arginino)succinate. Reaction R01954 (argG), as in step 7 of module M00845.
(5) N-(L-Arginino)succinate => L-Arginine. Reaction R01086 (argH), as in step 8 of module M00845.
(6) L-Arginine => CO2 + Ammonia. Reaction R13308. No gene is listed for this step.

## Further reactions
* N-Acetylornithine => L-Ornithine. N-Acetylornithine + H2O <=> Acetate + L-Ornithine (R00669, EC 3.5.1.16). Catalysed by acetylornithine deacetylase: Smlt3300.
* L-Arginine => L-Ornithine + Urea. L-Arginine + H2O <=> L-Ornithine + Urea (R00551, EC 3.5.3.1). Catalysed by arginase: argI (Smlt0341).
* L-Glutamate <=> Ammonia. L-Glutamate + NAD+ + H2O <=> 2-Oxoglutarate + Ammonia + NADH + H+ (R00243, EC 1.4.1.2). Catalysed by glutamate dehydrogenase: Smlt3167.
* L-Glutamine => Ammonia. L-Glutamine + H2O <=> L-Glutamate + Ammonia (R00256, EC 6.3.5.5). Catalysed by carbamoyl-phosphate synthase large subunit: carB; carbamoyl-phosphate synthase small subunit: carA.
* 2-Oxoglutarate => L-Glutamate. L-Alanine + 2-Oxoglutarate <=> Pyruvate + L-Glutamate (R00258, EC 2.6.1.2). Catalysed by alanine-synthesizing transaminase: Smlt3957.

## Compounds on the reference map, across all species
CO2; Ammonia; L-Glutamate; 2-Oxoglutarate; L-Aspartate; L-Arginine; L-Glutamine; L-Ornithine; Urea; Fumarate; Carbamoyl phosphate; L-Citrulline; N-Acetylornithine; N-Acetyl-L-glutamate; Urea-1-carboxylate; N-Acetyl-L-glutamate 5-semialdehyde; N-(L-Arginino)succinate; N-Acetyl-L-glutamate 5-phosphate; N-Acetyl-L-citrulline; LysW-L-glutamate; LysW-L-glutamyl 5-phosphate; LysW-L-glutamate 5-semialdehyde; LysW-L-ornithine

## Modules complete in this genome
* Ornithine biosynthesis, glutamate => ornithine (M00028)
* Arginine biosynthesis, glutamate => acetylcitrulline => arginine (M00845)

## Related pathways
* Citrate cycle (TCA cycle); Pyrimidine metabolism; Alanine, aspartate and glutamate metabolism; Arginine and proline metabolism; D-Amino acid metabolism; Nitrogen metabolism
